UDP-α-D-xylose biosynthesis

Organism: Zea mays NC350
Source: MaizeGDB_E2P2_NC350 E2P2 pathway table (computationally predicted pathway/genome database)

Identifier: PWY-4821
Synonyms: UDP-xylose biosynthesis; UDP-D-xylose biosynthesis
Pathway class: UDP-sugar Biosynthesis
Sub-pathways: UDP-α-D-glucuronate biosynthesis (from UDP-glucose)
Linked pathways: UDP-α-D-glucose -> UDP-α-D-glucose biosynthesis I
Evidence in the reference record: computational

Summary (from the reference record of this pathway):
General Information: UDP-xylose (UDP-Xyl) is a nucleotide sugar involved in the synthesis of diverse plant cell wall hemicellulose (xyloglucan, xylan) and minor plant metabolites. Moreover, UDP-Xyl is required for the synthesis of glycoproteins, animal proteoglycans and fungal polysaccharides (for review see [PMID 12481102]). This Pathway in Plants: In plants, the biosynthesis of UDP-Xyl occurs both in the cytosol and in membrane-bound compartments. The major biosynthesis route occurs through the conversion of UDP-glucose (UDP-Glc). This conversion involves two enzymatic steps: the oxidation of UDP-Glc to UDP-glucuronate (UDP-GlcA) by a UDP-Glc dehydrogenase and the subsequent decarboxylation to UDP-Xyl by a UDP-GlcA decarboxylase. Regulation of these enzymes is important in understanding the partitioning of carbon into hemicellulose away from starch, sucrose and cellulose, which are irreversible processes. Biochemical evidence suggests that the timing of expression of UDP-Glc dehydrogenase and to some extent that of UDP-GlcA decarboxylase may control the flux of carbon into hemicellulose in vascular differentiating tissues. Key Notes on the Enzymes: In plants, two different types of UDP-Glc dehydrogenases have been identified so far: the first type, exemplified by the UDP-Glc dehydrogenase isolated from soybean nodules [PMID 8938413], has a unique catalytic activity towards UDP-Glc (EC 1.1.1.22); the second type exemplified by the mammalian-like tobacco dehydrogenase [PMID 15821883] has dual dehydrogenase activities towards UDP-Glc (EC 1.1.1.22) and ethanol (EC 1.1.1.1). Similarly, biochemical analysis of UDP-glucuronate decarboxylases suggests that this enzyme may come in different forms [PMID 15821883].

Steps:
[UDP-α-D-glucuronate biosynthesis (from UDP-glucose)]
1. UDP-α-D-glucose + H2O + 2 NAD+ => UDP-α-D-glucuronate + 2 NADH + 3 H+ (EC 1.1.1.22; UGD-RXN)
   enzyme: UDP-glucose 6-dehydrogenase, encoded by Zm00036ab051820, Zm00036ab059660, Zm00036ab220140
2. UDP-α-D-glucuronate + H+ => UDP-α-D-xylose + CO2 (EC 4.1.1.35; UDP-GLUCURONATE-DECARBOXYLASE-RXN)
   enzyme: UDP-glucuronate decarboxylase, encoded by Zm00036ab013160, Zm00036ab039380, Zm00036ab047270, Zm00036ab134520, Zm00036ab141470, Zm00036ab152490, Zm00036ab256930, Zm00036ab294660, Zm00036ab356840, Zm00036ab373470, Zm00036ab379060, Zm00036ab408080, Zm00036ab408280, Zm00036ab444170

Genes (17): Zm00036ab051820, Zm00036ab059660, Zm00036ab220140, Zm00036ab013160, Zm00036ab039380, Zm00036ab047270, Zm00036ab134520, Zm00036ab141470, Zm00036ab152490, Zm00036ab256930, Zm00036ab294660, Zm00036ab356840, Zm00036ab373470, Zm00036ab379060, Zm00036ab408080, Zm00036ab408280, Zm00036ab444170
